1,6-anhydro-N-acetylmuramate degradation in Ideonella livida

Class: Amino-sugar metabolism. Proteins placed by automatic annotation (unreviewed entries).

Member: anhydro-N-acetylmuramic acid kinase (EC 2.7.1.170). Genes: anmK (G3A44_15710, A0A7C9PIB5)
  1,6-anhydro-N-acetyl-beta-muramate + ATP + H2O = N-acetyl-D-muramate 6-phosphate + ADP + H(+) [RHEA:24952]
